Gluconeogenesis in Thermobacillus composti KWC4

Genome GCF_000227705.2 (Bacilli); 2 of 6 orthologous groups present.

- PpsA, Phosphoenolpyruvate synthase/pyruvate phosphate dikinase (COG0574; EC 2.7.9.1;EC 2.7.9.2): THECO_RS03890 (WP_015253764.1, 845 aa)
- SuhB, Archaeal fructose-1,6-bisphosphatase (COG0483; EC 3.1.3.11): THECO_RS14680 (WP_015255823.1, 282 aa)
Not found in this genome: PckA (COG1866), PckG (COG1274), Fbp (COG0158), FbpC (COG3855)
